Removal of superoxide radicals

Organism: Arachis ipaensis
Source: Plant Reactome R-AIP-1119403

Inferred computationally, by protein orthology, from the curated rice pathway; names of forms and residue numbers follow that pathway's proteins.

Parent pathway: Reactive oxygen species (ROS) homeostasis

Steps (the source gives no order):

(1) Superoxide dismutase cytosol
Inputs: H+ + O2.-
Outputs: O2 + H2O2
Takes place in: cytosol
Catalyst: Homologues of copper/zinc superoxide dismutase, superoxide dismutase copper chaperone activity
Where:
  O2.- = superoxide
  Homologues of copper/zinc superoxide dismutase = any of Araip.0J9BI, Araip.8J9ZU, Araip.N9ZCQ
Follows, from another pathway: RBOHs generate superoxide from oxygen in plasma membrane (in Generation of superoxide radicals)

(2) Superoxide dismutase mt
Inputs: H+ + O2.-
Outputs: O2 + H2O2
Takes place in: mitochondrial matrix
Catalyst: Araip.G1DUK [mitochondrion]
Follows, from another pathway: RBOHs generate superoxide from oxygen during respiration in the mitochondria (in Generation of superoxide radicals)

(3) Superoxide dismutase plastid
Inputs: 2 H+ [plastid stroma] + O2.- [plastid stroma]
Outputs: H2O2 [plastid stroma] + O2 [plastid]
Catalyst: SOD/SODCC [plastid], superoxide dismutase activity (EC 1.15.1.1)
Where:
  SOD/SODCC = any of Homologues of superoxide dismutase, Homologues of copper/zinc superoxide dismutase
  Homologues of superoxide dismutase = any of Araip.IZZ7G, Araip.ZM5V6, Araip.1UL19
Follows, from another pathway: RBOH generate superoxide from oxygen in plastid (in Generation of superoxide radicals)
Leads on, in another pathway, to: Removal of superoxide radicals

Participating genes (7): Araip.0J9BI, Araip.1UL19, Araip.8J9ZU, Araip.G1DUK, Araip.IZZ7G, Araip.N9ZCQ, Araip.ZM5V6